Organism: Cenchrus purpureus
Source: MapMan bin assignment (PLAZA 5.0)

Genes assigned to this bin (2):
- GWHGAORA054062
- GWHGAORA054112

MapMan bin: Solute transport > channels > chloride anion channel (VCCN)
Identifier: 24.3.8
Parent bin: Solute transport > channels
